Tyrp1
Organism: Mus musculus (translated from human by orthology)
Evidence: text mining, prediction, high-throughput screens or automatic expansion of pathway diagrams; not curated as such by hand
Identifier: P07147
Protein name: 5,6-dihydroxyindole-2-carboxylic acid oxidase

Text-mined or predicted regulation:
Tbpl1 (TATA box-binding protein-like 1) induces transcription of Tyrp1 [ExTRI; PMID 1142425, 1268252, 1756720, 3026921, 6337120, 793630, 796672, 8995290]
Neurod1 (Neurogenic differentiation factor 1) induces transcription of Tyrp1 [ExTRI; PMID 14632202, 9447965]
Ar (Androgen receptor) induces transcription of Tyrp1 [ExTRI; PMID 12140757]
Klf15 (Krueppel-like factor 15) induces transcription of Tyrp1 [ExTRI; PMID 20709022]
Nr4a1 (Nuclear receptor subfamily 4 group A member 1) induces transcription of Tyrp1 [ExTRI; PMID 23416839]
Nr4a2 (Nuclear receptor subfamily 4 group A member 2) induces transcription of Tyrp1 [ExTRI; PMID 23416839]
Otx2 induces transcription of Tyrp1 [ExTRI; PMID 12663655]
Pax3 induces transcription of Tyrp1 [ExTRI; PMID 10480898]
Transcription factors without a cited paper, each regulates transcription of Tyrp1: Ctcf, Gata2, Gata3, Stat1, Tal1, Tfap2c [PAZAR, DoRothEA confidence D]; Foxa1 [HOCOMOCO, JASPAR, PAZAR, DoRothEA confidence C]; Pou3f2 [RegNetwork, TRED, DoRothEA confidence D]